Peptidoglycan biosynthesis in Brevundimonas vancanneytii

Class: Cell wall biogenesis. Proteins placed by automatic annotation (unreviewed entries).

Member: D-alanine--D-alanine ligase (EC 6.3.2.4). Genes: ddl (NCTC9239_02425, A0A4P1KDC7)
  2 D-alanine + ATP = D-alanyl-D-alanine + ADP + phosphate + H(+) [RHEA:11224]
Member: UDP-N-acetylmuramoyl-L-alanine--D-glutamate ligase (EC 6.3.2.9). Genes: murD (NCTC9239_00713, A0A4P1JXF6)
  UDP-N-acetyl-alpha-D-muramoyl-L-alanine + D-glutamate + ATP = UDP-N-acetyl-alpha-D-muramoyl-L-alanyl-D-glutamate + ADP + phosphate + H(+) [RHEA:16429]
Member: UDP-N-acetylglucosamine 1-carboxyvinyltransferase (EC 2.5.1.7). Genes: murA (NCTC9239_02154, A0A4P1KAP1)
  phosphoenolpyruvate + UDP-N-acetyl-alpha-D-glucosamine = UDP-N-acetyl-3-O-(1-carboxyvinyl)-alpha-D-glucosamine + phosphate [RHEA:18681]
Member: UDP-N-acetylmuramoyl-L-alanyl-D-glutamate--2,6-diaminopimelate ligase (EC 6.3.2.13). Genes: murE (NCTC9239_00710, A0A4P1JW97)
  UDP-N-acetyl-alpha-D-muramoyl-L-alanyl-D-glutamate + meso-2,6-diaminopimelate + ATP = UDP-N-acetyl-alpha-D-muramoyl-L-alanyl-gamma-D-glutamyl-meso-2,6-diaminopimelate + ADP + phosphate + H(+) [RHEA:23676]
Member: peptidoglycan glycosyltransferase (EC 2.4.99.28). Genes: mrcA_1 (NCTC9239_01658, A0A4P1K6I4), mrdB (NCTC9239_01811, A0A4P1K7T8), mrcA_2 (NCTC9239_02772, A0A4P1KGB7), pbpD (NCTC9239_03113, A0A4P1KGD1)
  [GlcNAc-(1->4)-Mur2Ac(oyl-L-Ala-gamma-D-Glu-L-Lys-D-Ala-D-Ala)](n)-di-trans,octa-cis-undecaprenyl diphosphate + beta-D-GlcNAc-(1->4)-Mur2Ac(oyl-L-Ala-gamma-D-Glu-L-Lys-D-Ala-D-Ala)-di-trans,octa-cis-undecaprenyl diphosphate = [GlcNAc-(1->4)-Mur2Ac(oyl-L-Ala-gamma-D-Glu-L-Lys-D-Ala-D-Ala)](n+1)-di-trans,octa-cis-undecaprenyl diphosphate + di-trans,octa-cis-undecaprenyl diphosphate + H(+) [RHEA:23708]
Member: UDP-N-acetylmuramoyl-tripeptide--D-alanyl-D-alanine ligase (EC 6.3.2.10). Genes: murF (NCTC9239_00711, A0A4P1JVR6)
  D-alanyl-D-alanine + UDP-N-acetyl-alpha-D-muramoyl-L-alanyl-gamma-D-glutamyl-meso-2,6-diaminopimelate + ATP = UDP-N-acetyl-alpha-D-muramoyl-L-alanyl-gamma-D-glutamyl-meso-2,6-diaminopimeloyl-D-alanyl-D-alanine + ADP + phosphate + H(+) [RHEA:28374]
Member: phospho-N-acetylmuramoyl-pentapeptide-transferase (EC 2.7.8.13). Genes: mraY (NCTC9239_00712, A0A4P1JXT1)
  UDP-N-acetyl-alpha-D-muramoyl-L-alanyl-gamma-D-glutamyl-meso-2,6-diaminopimeloyl-D-alanyl-D-alanine + di-trans,octa-cis-undecaprenyl phosphate = di-trans,octa-cis-undecaprenyl diphospho-N-acetyl-alpha-D-muramoyl-L-alanyl-D-glutamyl-meso-2,6-diaminopimeloyl-D-alanyl-D-alanine + UMP [RHEA:28386]
Member: undecaprenyldiphospho-muramoylpentapeptide beta-N-acetylglucosaminyltransferase (EC 2.4.1.227). Genes: murG (NCTC9239_00715, A0A4P1JWB0)
  di-trans,octa-cis-undecaprenyl diphospho-N-acetyl-alpha-D-muramoyl-L-alanyl-D-glutamyl-meso-2,6-diaminopimeloyl-D-alanyl-D-alanine + UDP-N-acetyl-alpha-D-glucosamine = di-trans,octa-cis-undecaprenyl diphospho-[N-acetyl-alpha-D-glucosaminyl-(1->4)]-N-acetyl-alpha-D-muramoyl-L-alanyl-D-glutamyl-meso-2,6-diaminopimeloyl-D-alanyl-D-alanine + UDP + H(+) [RHEA:31227]
Other members. Genes: NCTC9239_00879 (A0A4P1JYA5), ykuD (NCTC9239_01140, A0A4P1K016), murJ (NCTC9239_03395, A0A4P1KLH5)
